Chemical carcinogenesis - reactive oxygen species - Pteronotus mesoamericanus (Parnell's mustached bat)
KEGG pathway ppam05208
Organism: Pteronotus mesoamericanus (Parnell's mustached bat) (Eukaryotes > Animals > Mammals > Chiroptera)
Projected from a reference pathway through KEGG orthologs, so not all of it need apply to this organism.
Class: Human Diseases > Cancer: overview

It is well established that cancer is a multi-step process which involves initiation, promotion and progression. Chemical carcinogens can alter any of these processes to induce their carcinogenic effects. In the majority of instances, chemical carcinogens, directly or after xenobiotic metabolism, induce DNA damage and act in a 'genotoxic' manner. There is, however, a group of carcinogens that induce cancer via nongenotoxic mechanisms. The biochemical modes of action for nongenotoxic carcinogens are diverse, one example of which is induction of oxidative stress. Trace metals and organic xenobiotics are typical classes of environmental pollutants with prooxidant effects. Trace metals generate reactive oxygen species (ROS) depending on their ability to lose electrons and catalyze Haber Weiss and Fenton reactions. ROS are also generated due to induction of various cytochrome P450 isoenzymes during detoxification of chemical carcinogens. Increased ROS generation often has been linked to DNA damage that can lead to mutations and may, therefore, play an important role in the initiation and progression of multistage carcinogenesis. Besides causing DNA damage, ROS further induce multiple intracellular signaling pathways, notably NF-kappa B, JNK/SAPK/p38, as well as Erk/MAPK. These signaling routes can lead to transcriptional induction of target genes that could promote proliferation or confer apoptosis resistance to exposed cells.

Interactions and regulation (reference wiring, genes placed by orthology)
  Methanearsonous acid inhibits SDHA group (SDHA, SDHB, SDHC, SDHD) and COX7A2L group (COX7A2L, 129083132 [COX4], 129070485 [COX4], 129064218 [COX5A], 129080578 [COX5B], 129077999 [COX6A], 129087477 [COX6A], 129082512 [COX6B], 129069210 [COX6B], 129083194 [COX6B], 129070176 [COX6B], 129077881 [COX6B], 129071519 [COX6B], 129072246 [COX6B], 129074723 [COX6B], 129084242 [COX6C], 129083211 [COX7A], 129067112 [COX7A], 129087868 [COX7A], 129077717 [COX7B], 129084869 [COX7B], 129065349 [COX7B], 129086072 [COX7B], 129074346 [COX7B], 129088401 [COX7C], 129074665 [COX7C], 129068626 [COX8]).
  Dimethylarsinous acid inhibits SDHA group.
  Cadmium inhibits 129068180 [UQCRFS1] group (129068180 [UQCRFS1], 129084412 [CYC1], 129087602 [QCR1], 129076751 [QCR2], 129078685 [QCR2], 129069416 [QCR6], 129063220 [QCR7], 129084220 [QCR7], 129066439 [QCR8], 129087380 [QCR9], 129081642 [QCR10]).
  Cadmium indirectly represses expression of SOD1.
  DDT indirectly inhibits SOD1.
  Lead inhibits SOD1 and CAT.
  Benzo[a]pyrene activates AHR.
  AHR induces expression of 129064162 [CYP1A1] and 129066174 [CYP1B1].
  2,3,7,8-Tetrachlorodibenzodioxin activates AHR.
  2,2',4,4'-Tetrabromodiphenyl ether indirectly induces expression of the complex of NOX4 + 129083060 [CYBA].
  The complex of NOX4 + 129083060 [CYBA] activates Superoxide.
  4-(N-Nitrosomethylamino)-1-(3-pyridyl)-1-butanone indirectly induces expression of the complex of 129083060 [CYBA] + NCF1 + NCF2 + NOX1.
  The complex of 129083060 [CYBA] + NCF1 + NCF2 + NOX1 activates Superoxide.
  EGF activates EGFR.
  EGFR activates GRB2 and PIK3R2 group (PIK3R2, PIK3R3, PIK3R1, PIK3CD, PIK3CA, PIK3CB).
  GRB2 activates SOS1/129064134 [SOS].
  SOS1/129064134 [SOS] activates HRAS/KRAS/NRAS.
  HRAS/KRAS/NRAS activates BRAF/RAF1/ARAF and MAPK12 group (MAPK12, MAPK11, MAPK14, MAPK13).
  BRAF/RAF1/ARAF activates MAP2K1/MAP2K2 by phosphorylation.
  MAP2K1/MAP2K2 activates MAPK3/MAPK1 by phosphorylation.
  MAPK3/MAPK1 activates JUN/FOS.
  MAPK12 group activates JUN/FOS.
  PIK3R2 group activates RAC1/129078413 [RAC1].
  PIK3R2 group activates Phosphatidylinositol-3,4,5-trisphosphate.
  RAC1/129078413 [RAC1] activates the complex of 129083060 [CYBA] + NCF1 + NCF2 + NOX1.
  Phosphatidylinositol-3,4,5-trisphosphate inhibits PTEN by dephosphorylation.
  Phosphatidylinositol-3,4,5-trisphosphate activates AKT2/AKT1/AKT3 and PDPK1.
  AKT2/AKT1/AKT3 inhibits FOXO3 and BAD by phosphorylation.
  PDPK1 activates AKT2/AKT1/AKT3 by phosphorylation.
  HGF activates MET.
  MET activates PIK3R2 group and GRB2.
  Benzo[a]pyrene indirectly induces expression of the complex of 129083060 [CYBA] + NCF1 + NCF2 + NOX1.
  Reactive oxygen species inhibits PTEN, PTPN1, PTPRJ/ACP1/PTPN11 and KEAP1.
  Reactive oxygen species activates MAP3K5, CHUK/IKBKB/IKBKG, PLD1/PLD2, MAP3K14 and HIF1A.
  MAP3K5 activates MAP2K4/MAP2K7 and MAPK12 group.
  MAP2K4/MAP2K7 activates MAPK8/MAPK9/MAPK10 by phosphorylation.
  MAPK8/MAPK9/MAPK10 activates JUN/FOS.
  PTPN1 inhibits MET by dephosphorylation.
  PTPRJ/ACP1/PTPN11 inhibits SRC and PTK2.
  SRC activates ABL1/ABL2.
  SRC activates PRKCD by phosphorylation.
  PRKCD activates PRKD2/PRKD3/PRKD1 by phosphorylation.
  PRKD2/PRKD3/PRKD1 activates CHUK/IKBKB/IKBKG.
  CHUK/IKBKB/IKBKG phosphorylates NFKBIA.
  ABL1/ABL2 activates PRKD2/PRKD3/PRKD1 by phosphorylation.
  MAP3K14 activates RELA/NFKB1.
  PLD1/PLD2 activates PRKD2/PRKD3/PRKD1.
  KEAP1 inhibits NFE2L2.
  NFE2L2 induces expression of NQO1, HMOX1 and AKR1A1/129084610 [AKR1C3]/129084627 [AKR1C3].
  The complex of HIF1A + ARNT/129076825 [ARNT] induces expression of VEGFA.

Genes
  MGST3 (129082071): microsomal glutathione S-transferase 3 [K00799; EC 2.5.1.18]
  129063749: glutathione S-transferase Mu 1-like [K00799; EC 2.5.1.18]
  129063750: glutathione S-transferase Mu 1-like [K00799; EC 2.5.1.18]
  129063751: glutathione S-transferase Mu 1 [K00799; EC 2.5.1.18]
  129063886: glutathione S-transferase Mu 3 [K00799; EC 2.5.1.18]
  GSTO1 (129077163): glutathione S-transferase omega-1 [K00799; EC 2.5.1.18]
  GSTO2 (129077310): glutathione S-transferase omega-2 isoform X1 [K00799; EC 2.5.1.18]
  129064549: glutathione S-transferase Mu 1-like [K00799; EC 2.5.1.18]
  MGST1 (129084994): microsomal glutathione S-transferase 1 [K00799; EC 2.5.1.18]
  129086197: glutathione S-transferase theta-3-like [K00799; EC 2.5.1.18]
  129086206: glutathione S-transferase theta-1 isoform X1 [K00799; EC 2.5.1.18]
  129086347: glutathione S-transferase theta-2B-like [K00799; EC 2.5.1.18]
  129086348: glutathione S-transferase theta-4-like [K00799; EC 2.5.1.18]
  129067092: glutathione S-transferase A2-like isoform X1 [K00799; EC 2.5.1.18]
  129067094: glutathione S-transferase A4-like [K00799; EC 2.5.1.18]
  129067524: glutathione S-transferase A4 [K00799; EC 2.5.1.18]
  MGST2 (129061152): microsomal glutathione S-transferase 2 isoform X1 [K00799; EC 2.5.1.18]
  NDUFV1 (129068534): NADH dehydrogenase [ubiquinone] flavoprotein 1, mitochondrial [K03942; EC 7.1.1.2]
  NDUFV2 (129081681): NADH dehydrogenase [ubiquinone] flavoprotein 2, mitochondrial [K03943; EC 7.1.1.2]
  NDUFV3 (129074799): NADH dehydrogenase [ubiquinone] flavoprotein 3, mitochondrial isoform X1 [K03944]
  NDUFA1 (129076111): NADH dehydrogenase [ubiquinone] 1 alpha subcomplex subunit 1 [K03945]
  NDUFA2 (129066622): NADH dehydrogenase [ubiquinone] 1 alpha subcomplex subunit 2 [K03946]
  NDUFA3 (129081580): NADH dehydrogenase [ubiquinone] 1 alpha subcomplex subunit 3 [K03947]
  129073794: NADH dehydrogenase (ubiquinone) 1 alpha subcomplex subunit 3 [K03947]
  COXFA4L2 (129075808): NADH dehydrogenase [ubiquinone] 1 alpha subcomplex subunit 4-like 2 [K03948]
  129062810: NADH dehydrogenase (ubiquinone) 1 alpha subcomplex subunit 4 [K03948]
  129062895: NADH dehydrogenase (ubiquinone) 1 alpha subcomplex subunit 4 [K03948]
  COXFA4 (129062966): cytochrome c oxidase subunit NDUFA4 [K03948]
  NDUFA5 (129063510): NADH dehydrogenase [ubiquinone] 1 alpha subcomplex subunit 5 [K03949]
  NDUFA6 (129077877): NADH dehydrogenase [ubiquinone] 1 alpha subcomplex subunit 6 [K03950]
  129075999: NADH dehydrogenase (ubiquinone) 1 alpha subcomplex subunit 7 [K03951]
  NDUFA7 (129078572): NADH dehydrogenase [ubiquinone] 1 alpha subcomplex subunit 7 [K03951]
  NDUFA8 (129079300): NADH dehydrogenase [ubiquinone] 1 alpha subcomplex subunit 8 [K03952]
  NDUFA9 (129074234): NADH dehydrogenase [ubiquinone] 1 alpha subcomplex subunit 9, mitochondrial [K03953]
  NDUFA10 (129068255): NADH dehydrogenase [ubiquinone] 1 alpha subcomplex subunit 10, mitochondrial isoform X1 [K03954]
  NDUFAB1 (129076737): acyl carrier protein, mitochondrial [K03955]
  NDUFA11 (129061573): NADH dehydrogenase [ubiquinone] 1 alpha subcomplex subunit 11 [K03956]
  NDUFA12 (129071413): NADH dehydrogenase [ubiquinone] 1 alpha subcomplex subunit 12 [K11352]
  NDUFA13 (129075001): NADH dehydrogenase [ubiquinone] 1 alpha subcomplex subunit 13 [K11353]
  NDUFB1 (129065821): NADH dehydrogenase [ubiquinone] 1 beta subcomplex subunit 1 [K03957]
  NDUFB2 (129063444): NADH dehydrogenase [ubiquinone] 1 beta subcomplex subunit 2, mitochondrial [K03958]
  129062202: NADH dehydrogenase (ubiquinone) 1 beta subcomplex subunit 3 [K03959]
  NDUFB3 (129080430): NADH dehydrogenase [ubiquinone] 1 beta subcomplex subunit 3 [K03959]
  NDUFB4 (129071855): NADH dehydrogenase [ubiquinone] 1 beta subcomplex subunit 4 [K03960]
  129080483: NADH dehydrogenase (ubiquinone) 1 beta subcomplex subunit 4 [K03960]
  NDUFB5 (129076733): NADH dehydrogenase [ubiquinone] 1 beta subcomplex subunit 5, mitochondrial [K03961]
  NDUFB6 (129078219): NADH dehydrogenase [ubiquinone] 1 beta subcomplex subunit 6 [K03962]
  129073965: NADH dehydrogenase (ubiquinone) 1 beta subcomplex subunit 6 [K03962]
  NDUFB7 (129061437): NADH dehydrogenase [ubiquinone] 1 beta subcomplex subunit 7 [K03963]
  NDUFB8 (129077119): NADH dehydrogenase [ubiquinone] 1 beta subcomplex subunit 8, mitochondrial [K03964]
  NDUFB9 (129084321): NADH dehydrogenase [ubiquinone] 1 beta subcomplex subunit 9 [K03965]
  NDUFB10 (129083592): NADH dehydrogenase [ubiquinone] 1 beta subcomplex subunit 10 [K03966]
  129063038: NADH dehydrogenase (ubiquinone) 1 beta subcomplex subunit 11 [K11351]
  NDUFB11 (129065242): NADH dehydrogenase [ubiquinone] 1 beta subcomplex subunit 11, mitochondrial [K11351]
  NDUFS1 (129080402): NADH-ubiquinone oxidoreductase 75 kDa subunit, mitochondrial [K03934; EC 7.1.1.2]
  NDUFS2 (129082090): NADH dehydrogenase [ubiquinone] iron-sulfur protein 2, mitochondrial [K03935; EC 7.1.1.2]
  NDUFS3 (129081425): NADH dehydrogenase [ubiquinone] iron-sulfur protein 3, mitochondrial [K03936; EC 7.1.1.2]
  NDUFS4 (129071966): NADH dehydrogenase [ubiquinone] iron-sulfur protein 4, mitochondrial [K03937]
  NDUFS5 (129069068): NADH dehydrogenase [ubiquinone] iron-sulfur protein 5 [K03938]
  NDUFS6 (129074405): NADH dehydrogenase [ubiquinone] iron-sulfur protein 6, mitochondrial [K03939]
  NDUFS7 (129080072): NADH dehydrogenase [ubiquinone] iron-sulfur protein 7, mitochondrial isoform X1 [K03940; EC 7.1.1.2]
  NDUFS8 (129068340): NADH dehydrogenase [ubiquinone] iron-sulfur protein 8, mitochondrial [K03941; EC 7.1.1.2]
  NDUFC1 (129062244): NADH dehydrogenase [ubiquinone] 1 subunit C1, mitochondrial [K03967]
  NDUFC2 (129072781): NADH dehydrogenase [ubiquinone] 1 subunit C2 [K03968]
  SDHA (129074559): succinate dehydrogenase [ubiquinone] flavoprotein subunit, mitochondrial isoform X1 [K00234; EC 1.3.5.1]
  SDHB (129075622): succinate dehydrogenase [ubiquinone] iron-sulfur subunit, mitochondrial [K00235; EC 1.3.5.1]
  SDHC (129082086): succinate dehydrogenase cytochrome b560 subunit, mitochondrial [K00236]
  SDHD (129085977): succinate dehydrogenase [ubiquinone] cytochrome b small subunit, mitochondrial [K00237]
  129068180: ubiquinol-cytochrome c reductase iron-sulfur subunit [K00411; EC 7.1.1.8]
  129084412: ubiquinol-cytochrome c reductase cytochrome c1 subunit [K00413]
  129087602: cytochrome b-c1 complex subunit 1, mitochondrial [K00414]
  129076751: cytochrome b-c1 complex subunit 2, mitochondrial [K00415]
  129078685: LOW QUALITY PROTEIN: cytochrome b-c1 complex subunit 2, mitochondrial-like [K00415]
  129069416: ubiquinol-cytochrome c reductase subunit 6 [K00416]
  129063220: ubiquinol-cytochrome c reductase subunit 7 [K00417]
  129084220: ubiquinol-cytochrome c reductase subunit 7 [K00417]
  129066439: ubiquinol-cytochrome c reductase subunit 8 [K00418]
  129087380: ubiquinol-cytochrome c reductase subunit 9 [K00419]
  129081642: ubiquinol-cytochrome c reductase subunit 10 [K00420]
  129083132: cytochrome c oxidase subunit 4 [K02263]
  129070485: cytochrome c oxidase subunit 4 [K02263]
  129064218: cytochrome c oxidase subunit 5a [K02264]
  129080578: cytochrome c oxidase subunit 5b [K02265]
  129077999: cytochrome c oxidase subunit 6a [K02266]
  129087477: cytochrome c oxidase subunit 6a [K02266]
  129082512: cytochrome c oxidase subunit 6b [K02267]
  129069210: cytochrome c oxidase subunit 6b [K02267]
  129083194: cytochrome c oxidase subunit 6b [K02267]
  129070176: cytochrome c oxidase subunit 6b [K02267]
  129077881: cytochrome c oxidase subunit 6b [K02267]
  129071519: cytochrome c oxidase subunit 6b [K02267]
  129072246: cytochrome c oxidase subunit 6b [K02267]
  129074723: cytochrome c oxidase subunit 6b [K02267]
  129084242: cytochrome c oxidase subunit 6c [K02268]
  129083211: cytochrome c oxidase subunit 7a [K02270]
  COX7A2L (129065908): cytochrome c oxidase subunit 7a [K02270]
  129067112: cytochrome c oxidase subunit 7a [K02270]
  129087868: cytochrome c oxidase subunit 7a [K02270]
  129077717: cytochrome c oxidase subunit 7b [K02271]
  129084869: cytochrome c oxidase subunit 7b [K02271]
  129065349: cytochrome c oxidase subunit 7b [K02271]
  129086072: cytochrome c oxidase subunit 7b [K02271]
  129074346: cytochrome c oxidase subunit 7b [K02271]
  129088401: cytochrome c oxidase subunit 7c [K02272]
  129074665: cytochrome c oxidase subunit 7c [K02272]
  129068626: cytochrome c oxidase subunit 8 [K02273]
  129069924: F-type H+-transporting ATPase subunit alpha [K02132]
  ATP5F1A (129078697): ATP synthase subunit alpha, mitochondrial [K02132]
  ATP5F1B (129075788): ATP synthase subunit beta, mitochondrial [K02133; EC 7.1.2.2]
  ATP5F1C (129087071): ATP synthase subunit gamma, mitochondrial isoform X1 [K02136]
  129080666: F-type H+-transporting ATPase subunit gamma [K02136]
  129073752: F-type H+-transporting ATPase subunit delta [K02134]
  129073755: F-type H+-transporting ATPase subunit delta [K02134]
  ATP5PB (129063885): ATP synthase F(0) complex subunit B1, mitochondrial [K02127]
  ATP5MC3 (129061960): ATP synthase F(0) complex subunit C3, mitochondrial [K02128]
  129088538: F-type H+-transporting ATPase subunit c [K02128]
  ATP5MC2 (129084810): ATP synthase F(0) complex subunit C2, mitochondrial [K02128]
  ATP5MC1 (129080120): ATP synthase F(0) complex subunit C1, mitochondrial [K02128]
  129083505: F-type H+-transporting ATPase subunit d [K02138]
  ATP5PD (129086489): ATP synthase subunit d, mitochondrial [K02138]
  ATP5PO (129074314): ATP synthase subunit O, mitochondrial [K02137]
  ATP5PF (129075499): ATP synthase-coupling factor 6, mitochondrial [K02131]
  SOD2 (129067887): superoxide dismutase [Mn], mitochondrial [K04564; EC 1.15.1.1]
  VDAC1 (129066687): voltage-dependent anion-selective channel protein 1 [K05862]
  VDAC2 (129069854): voltage-dependent anion-selective channel protein 2 [K15040]
  129071050: voltage-dependent anion channel protein 2 [K15040]
  129067084: voltage-dependent anion channel protein 2 [K15040]
  129075491: voltage-dependent anion channel protein 3 [K15041]
  129075707: voltage-dependent anion channel protein 3 [K15041]
  VDAC3 (129064788): voltage-dependent anion-selective channel protein 3 isoform X1 [K15041]
  129062855: ADP\/ATP translocase 3-like [K05863]
  SLC25A5 (129076152): ADP/ATP translocase 2 [K05863]
  129069951: ADP\/ATP translocase 2-like [K05863]
  129083503: LOW QUALITY PROTEIN: ADP\/ATP translocase 2-like [K05863]
  129064550: ADP\/ATP translocase 2-like [K05863]
  SLC25A4 (129064887): ADP/ATP translocase 1 [K05863]
  129085704: LOW QUALITY PROTEIN: ADP\/ATP translocase 2-like [K05863]
  SLC25A6 (129079754): ADP/ATP translocase 3 [K05863]
  SLC25A31 (129061237): ADP/ATP translocase 4 [K05863]
  PPIF (129069841): peptidyl-prolyl cis-trans isomerase F, mitochondrial [K09565; EC 5.2.1.8]
  SOD1 (129074132): superoxide dismutase [Cu-Zn] [K04565; EC 1.15.1.1]
  CAT (129080471): catalase [K03781; EC 1.11.1.6]
  SLC26A1 (129077465): sulfate anion transporter 1 [K14700]
  SLC26A2 (129066553): sulfate transporter [K14701]
  SLC26A6 (129087712): solute carrier family 26 member 6 isoform X1 [K14704]
  SLC26A9 (129062409): solute carrier family 26 member 9 [K14706]
  129079804: cytochrome P450 family 2 subfamily E1 [K07415; EC 1.14.14.-]
  129064162: cytochrome P450 family 1 subfamily A1 [K07408; EC 1.14.14.1]
  129066174: cytochrome P450 family 1 subfamily B1 [K07410; EC 1.14.14.1]
  EPHX1 (129073004): epoxide hydrolase 1 [K01253; EC 3.3.2.9]
  EPHX2 (129072532): bifunctional epoxide hydrolase 2 isoform X1 [K08726; EC 3.3.2.10, 3.1.3.76]
  EPHX3 (129074801): epoxide hydrolase 3 [K22368; EC 3.3.2.10]
  EPHX4 (129085638): epoxide hydrolase 4 [K22369; EC 3.3.-.-]
  AKR1A1 (129069398): aldo-keto reductase family 1 member A1 [K00002; EC 1.1.1.2]
  129084610: aldo-keto reductase family 1 member C15-like isoform X1 [K04119; EC 1.1.1.51, 1.1.1.188, 1.1.1.213, 1.1.1.357]
  129084627: aldo-keto reductase family 1 member C4-like [K04119; EC 1.1.1.51, 1.1.1.188, 1.1.1.213, 1.1.1.357]
  NQO1 (129075232): NAD(P)H dehydrogenase [quinone] 1 [K00355; EC 1.6.5.2]
  CBR1 (129074367): carbonyl reductase [NADPH] 1 [K00079; EC 1.1.1.184, 1.1.1.189, 1.1.1.197]
  AHR (129062817): aryl hydrocarbon receptor [K09093]
  LPO (129080178): lactoperoxidase [K12550; EC 1.11.1.7]
  NOX4 (129072826): NADPH oxidase 4 [K21423; EC 1.6.3.-]
  129083060: cytochrome b-245 light chain [K08009]
  NOX1 (129069623): LOW QUALITY PROTEIN: NADPH oxidase 1 [K08008]
  NCF1 (129083412): neutrophil cytosol factor 1 [K08011]
  NCF2 (129081874): neutrophil cytosol factor 2 [K08010]
  EGF (129085287): pro-epidermal growth factor isoform X1 [K04357]
  EGFR (129068919): epidermal growth factor receptor isoform X1 [K04361; EC 2.7.10.1]
  HGF (129063396): hepatocyte growth factor [K05460]
  MET (129063382): hepatocyte growth factor receptor isoform X1 [K05099; EC 2.7.10.1]
  GRB2 (129086587): growth factor receptor-bound protein 2 [K04364]
  129064134: son of sevenless [K03099]
  SOS1 (129066034): son of sevenless homolog 1 isoform X1 [K03099]
  HRAS (129073113): GTPase HRas isoform X1 [K02833]
  KRAS (129084969): GTPase KRas isoform X1 [K07827]
  NRAS (129063946): GTPase NRas [K07828]
  ARAF (129065223): serine/threonine-protein kinase A-Raf isoform X1 [K08845; EC 2.7.11.1]
  BRAF (129062984): serine/threonine-protein kinase B-raf isoform X1 [K04365; EC 2.7.11.1]
  RAF1 (129088423): RAF proto-oncogene serine/threonine-protein kinase isoform X1 [K04366; EC 2.7.11.1]
  MAP2K1 (129064157): dual specificity mitogen-activated protein kinase kinase 1 [K04368; EC 2.7.12.2]
  MAP2K2 (129078155): dual specificity mitogen-activated protein kinase kinase 2 [K04369; EC 2.7.12.2]
  MAPK3 (129078069): mitogen-activated protein kinase 3 [K04371; EC 2.7.11.24]
  MAPK1 (129086248): mitogen-activated protein kinase 1 [K04371; EC 2.7.11.24]
  MAP3K5 (129067800): mitogen-activated protein kinase kinase kinase 5 [K04426; EC 2.7.11.25]
  MAP2K4 (129068797): dual specificity mitogen-activated protein kinase kinase 4 isoform X1 [K04430; EC 2.7.12.2]
  MAP2K7 (129078555): dual specificity mitogen-activated protein kinase kinase 7 isoform X1 [K04431; EC 2.7.12.2]
  MAPK8 (129069687): mitogen-activated protein kinase 8 isoform X1 [K04440; EC 2.7.11.24]
  MAPK9 (129065007): mitogen-activated protein kinase 9 isoform X1 [K04440; EC 2.7.11.24]
  MAPK10 (129085376): mitogen-activated protein kinase 10 isoform X1 [K04440; EC 2.7.11.24]
  MAPK12 (129068299): mitogen-activated protein kinase 12 [K04441; EC 2.7.11.24]
  MAPK11 (129068300): mitogen-activated protein kinase 11 [K04441; EC 2.7.11.24]
  MAPK14 (129067412): mitogen-activated protein kinase 14 isoform X1 [K04441; EC 2.7.11.24]
  MAPK13 (129067413): mitogen-activated protein kinase 13 [K04441; EC 2.7.11.24]
  JUN (129070771): transcription factor Jun [K04448]
  FOS (129065732): protein c-Fos [K04379]
  PIK3R2 (129074969): phosphatidylinositol 3-kinase regulatory subunit beta [K02649]
  PIK3R3 (129069407): phosphatidylinositol 3-kinase regulatory subunit gamma isoform X1 [K02649]
  PIK3R1 (129074590): phosphatidylinositol 3-kinase regulatory subunit alpha isoform X1 [K02649]
  PIK3CD (129075675): phosphatidylinositol 4,5-bisphosphate 3-kinase catalytic subunit delta isoform isoform X1 [K00922; EC 2.7.1.153]
  PIK3CA (129076577): phosphatidylinositol 4,5-bisphosphate 3-kinase catalytic subunit alpha isoform [K00922; EC 2.7.1.153]
  PIK3CB (129088291): phosphatidylinositol 4,5-bisphosphate 3-kinase catalytic subunit beta isoform [K00922; EC 2.7.1.153]
  129078413: ras-related C3 botulinum toxin substrate 1-like [K04392]
  RAC1 (129068140): ras-related C3 botulinum toxin substrate 1 isoform X1 [K04392]
  PDPK1 (129083615): 3-phosphoinositide-dependent protein kinase 1 isoform X1 [K06276; EC 2.7.11.1]
  AKT2 (129076641): RAC-beta serine/threonine-protein kinase [K04456; EC 2.7.11.1]
  AKT1 (129066231): RAC-alpha serine/threonine-protein kinase [K04456; EC 2.7.11.1]
  AKT3 (129073033): RAC-gamma serine/threonine-protein kinase [K04456; EC 2.7.11.1]
  FOXO3 (129067686): forkhead box protein O3 [K09408]
  BAD (129068612): bcl2-associated agonist of cell death [K02158]
  PTPN1 (129070618): tyrosine-protein phosphatase non-receptor type 1 [K05696; EC 3.1.3.48]
  PTEN (129069750): phosphatidylinositol 3,4,5-trisphosphate 3-phosphatase and dual-specificity protein phosphatase PTEN [K01110; EC 3.1.3.16, 3.1.3.48, 3.1.3.67]
  CHUK (129077110): inhibitor of nuclear factor kappa-B kinase subunit alpha isoform X1 [K04467; EC 2.7.11.10]
  IKBKB (129064790): inhibitor of nuclear factor kappa-B kinase subunit beta isoform X1 [K07209; EC 2.7.11.10]
  IKBKG (129074378): NF-kappa-B essential modulator [K07210]
  NFKBIA (129082066): NF-kappa-B inhibitor alpha [K04734]
  RELA (129068571): transcription factor p65 [K04735]
  NFKB1 (129085322): nuclear factor NF-kappa-B p105 subunit isoform X1 [K02580]
  PRKCD (129087905): protein kinase C delta type isoform X1 [K06068; EC 2.7.11.13]
  PTPRJ (129081418): receptor-type tyrosine-protein phosphatase eta [K05698; EC 3.1.3.48]
  ACP1 (129067816): low molecular weight phosphotyrosine protein phosphatase isoform X1 [K14394; EC 3.1.3.2, 3.1.3.48]
  PTPN11 (129087362): tyrosine-protein phosphatase non-receptor type 11 isoform X1 [K07293; EC 3.1.3.48]
  SRC (129070719): proto-oncogene tyrosine-protein kinase Src isoform X1 [K05704; EC 2.7.10.2]
  ABL1 (129079203): tyrosine-protein kinase ABL1 isoform X1 [K06619; EC 2.7.10.2]
  ABL2 (129082005): tyrosine-protein kinase ABL2 isoform X1 [K08887; EC 2.7.10.2]
  PRKD2 (129082876): serine/threonine-protein kinase D2 [K06070; EC 2.7.11.13]
  PRKD3 (129066203): serine/threonine-protein kinase D3 [K06070; EC 2.7.11.13]
  PRKD1 (129074178): serine/threonine-protein kinase D1 isoform X1 [K06070; EC 2.7.11.13]
  PTK2 (129084348): focal adhesion kinase 1 isoform X1 [K05725; EC 2.7.10.2]
  PLD1 (129076361): phospholipase D1 isoform X1 [K01115; EC 3.1.4.4]
  PLD2 (129072342): phospholipase D2 [K01115; EC 3.1.4.4]
  MAP3K14 (129086451): mitogen-activated protein kinase kinase kinase 14 [K04466; EC 2.7.11.25]
  HIF1A (129065977): hypoxia-inducible factor 1-alpha [K08268]
  ARNT (129076824): aryl hydrocarbon receptor nuclear translocator isoform X1 [K09097]
  129076825: aryl hydrocarbon receptor nuclear translocator [K09097]
  VEGFA (129067485): vascular endothelial growth factor A [K05448]
  KEAP1 (129061548): kelch-like ECH-associated protein 1 [K10456]
  NFE2L2 (129061765): nuclear factor erythroid 2-related factor 2 isoform X1 [K05638]
  HMOX1 (129071260): heme oxygenase 1 [K00510; EC 1.14.14.18]

Compounds on the reference map, across all species
H2O; NAD+; NADPH; NADP+; Oxygen; S-Adenosyl-L-methionine; S-Adenosyl-L-homocysteine; Iron; Hydrogen peroxide; Glutathione; Copper; Acetaldehyde; Glutathione disulfide; Phenol; Nickel; Ethanol; p-Benzoquinone; Hydroquinone; Superoxide; Estradiol-17beta; Benzene; Cadmium; Benzene oxide; p-Benzosemiquinone; Pentachlorophenol; Benzene-1,2,4-triol; Tetrachlorohydroquinone; N-Hydroxy-4-aminobiphenyl; DDT; 2-Hydroxyestradiol; Semiquinone; Phosphatidylinositol-3,4,5-trisphosphate; Chromium; Arsenic; Lead; Methylarsonate; Methanearsonous acid; Cacodylate; Benzo[a]pyrene; 2,3,7,8-Tetrachlorodibenzodioxin; 4-Aminobiphenyl; 4-Hydroxy-17beta-estradiol; Benzo[a]pyrene-7,8-oxide; Benzo[a]pyrene-7,8-dihydrodiol; 2-Amino-1-methyl-6-phenylimidazo[4,5-b]pyridine; 4-(N-Nitrosomethylamino)-1-(3-pyridyl)-1-butanone; Hydroxyl radical; 2,2',4,4'-Tetrabromodiphenyl ether; Chloranil; Cobalt; Dimethylarsinous acid; 4-Nitrosobiphenyl; Hydronitroxide radical; Benzo[a]pyrene-7,8-diol; Benzo[a]pyrene-7,8-dione; 17beta-Estradiol-2,3-quinone; Reactive oxygen species

Related pathways
  Oxidative phosphorylation; Metabolism of xenobiotics by cytochrome P450; MAPK signaling pathway; NF-kappa B signaling pathway; HIF-1 signaling pathway; PI3K-Akt signaling pathway; VEGF signaling pathway; Chemical carcinogenesis - receptor activation; Renal cell carcinoma; Prostate cancer; Bladder cancer; Acute myeloid leukemia; Small cell lung cancer; Non-small cell lung cancer; Breast cancer; Hepatocellular carcinoma
